# FBXW2
Organism: Homo sapiens
Modification: phosphorylation
Evidence: text mining, prediction, high-throughput screens or automatic expansion of pathway diagrams; not curated as such by hand; the effect may be indirect
Protein name: F-box/WD repeat-containing protein 2

Proteins and sites reported downstream:
- CTNNB1: Ser37 [REACH; PMID 30918250]